One subsystem of AGORA2 Intestinimonas butyriciproducens AF211, a genome-scale metabolic model of Intestinimonas butyriciproducens AF211, version 2.01: 6 reactions and 7 genes.
Reactions are grouped by the subsystem they have in other AGORA2 strains.

1. b-galactosidase, EC 3.2.1.23
   Water + Lactose => D-Galactose + D-glucose  (cytoplasm)
   Genes: IB211_RS03615

2. Galactokinase, EC 2.7.1.6
   ATP + D-Galactose => ADP + D-galactopyranose 1-phosphate + proton  (cytoplasm)
   Genes: IB211_RS10820

3. Galactose-1-Phosphate Uridylyltransferase, EC 2.7.7.10, 2.7.7.64
   D-galactopyranose 1-phosphate + proton + UTP <=> Diphosphate + UDP-D-galactose(2-)  (cytoplasm)
   Genes: IB211_RS06355

4. UDPglucose 4-Epimerase, EC 5.1.3.2
   UDPglucose <=> UDP-D-galactose(2-)  (cytoplasm)
   Genes: IB211_RS06350 or IB211_RS09825 or IB211_RS11295

5. UDPglucose-Hexose-1-Phosphate Uridylyltransferase, EC 2.7.7.12
   D-galactopyranose 1-phosphate + UDPglucose <=> D-Glucose 1-phosphate + UDP-D-galactose(2-)  (cytoplasm)

6. UTP-Glucose-1-Phosphate Uridylyltransferase, EC 2.7.7.9
   D-Glucose 1-phosphate + proton + UTP <=> Diphosphate + UDPglucose  (cytoplasm)
   Genes: IB211_RS02915

Subsystem: Galactose metabolism